Path2Models BMID000000141074: Methane metabolism
Organism: Ornithorhynchus anatinus
20 reactions and 30 genes.
The model assigns no subsystems; reactions are grouped by the KEGG pathway of their KEGG reaction, so a group may be only a fragment of its pathway. Arrows are two-way because the pipeline did not curate directions.

1. D-fructose-1,6-bisphosphate D-glyceraldehyde-3-phosphate-lyase (glycerone-phosphate-forming), EC 4.1.2.13
   D-fructofuranose 1,6-bisphosphate(4-) ⇌ D-glyceraldehyde 3-phosphate + glycerone phosphate  (intracellular)
   Genes: ALDOC or ALDOB

2. ATP:glycerone phosphotransferase, EC 2.7.1.29
   H(+) + ADP + glycerone phosphate ⇌ ATP + glycerone  (intracellular)
   Genes: TKFC

3. ATP:D-fructose-6-phosphate 1-phosphotransferase, EC 2.7.1.11
   H(+) + D-fructofuranose 1,6-bisphosphate(4-) + ADP ⇌ ATP + beta-D-fructofuranose 6-phosphate(2-)  (intracellular)
   Genes: PFKP or PFKL or LOC100081530

4. D-Fructose-1,6-bisphosphate 1-phosphohydrolase, EC 3.1.3.11
   H2O + D-fructofuranose 1,6-bisphosphate(4-) ⇌ beta-D-fructofuranose 6-phosphate(2-) + phosphate  (intracellular)
   Genes: LOC100081530 or PFKP or PFKL

5. Acetate:CoA ligase (AMP-forming), EC 6.2.1.1
   diphosphate(3-) + AMP + acetyl-CoA(4-) ⇌ CoA + acetate + ATP  (intracellular)
   Genes: ACSS1

6. (S)-malate:NAD+ oxidoreductase, EC 1.1.1.299, 1.1.1.37, 1.1.1.38
   H(+) + NADH(2-) + oxaloacetate ⇌ NAD(+) + (S)-malate  (intracellular)
   Genes: MDH1 or MDH2

7. 3-Phospho-D-glycerate:NAD+ 2-oxidoreductase, EC 1.1.1.95
   H(+) + NADH(2-) + 3-phospho-hydroxypyruvate ⇌ 3-phospho-D-glycerate + NAD(+)  (intracellular)
   Genes: PHGDH

8. 2-Phospho-D-glycerate 2,3-phosphomutase, EC 5.4.2.1, 5.4.2.4
   3-phospho-D-glycerate ⇌ 2-phospho-D-glycerate  (intracellular)
   Genes: 100073878 or BPGM or PGAM2

9. 2-phospho-D-glycerate hydro-lyase (phosphoenolpyruvate-forming), EC 4.2.1.11
   H2O + phosphoenolpyruvate ⇌ 2-phospho-D-glycerate  (intracellular)
   Genes: ENO1

10. D-Glycerate:NAD+ 2-oxidoreductase, EC 1.1.1.26, 1.1.1.29, 1.1.1.79, 1.1.1.81
   H(+) + NADH(2-) + 3-hydroxypyruvate ⇌ D-glycerate + NAD(+)  (intracellular)
   Genes: LOC100078890

11. methanol:NAD+ oxidoreductase, EC 1.1.1.244
   H(+) + NADH(2-) + formaldehyde ⇌ methanol + NAD(+)  (intracellular)
   Genes: CAT or PRDX6

12. Methanol:oxygen oxidereductase, EC 1.1.3.13
   hydrogen peroxide + formaldehyde ⇌ methanol + dioxygen  (intracellular)
   Genes: CAT or PRDX6

13. methanol:ferricytochrome-c oxidoreductase, EC 1.1.2.7
   2 H(+) + 2 ferrocytochrome c + formaldehyde ⇌ methanol + 2 ferricytochrome c  (intracellular)
   Genes: CAT or PRDX6

14. 3-Phosphoserine:2-oxoglutarate aminotransferase, EC 2.6.1.52
   2-oxoglutarate + O-phospho-L-serine ⇌ 3-phospho-hydroxypyruvate + L-glutamate  (intracellular)
   Genes: PSAT1

15. O-phospho-L-serine phosphohydrolase, EC 3.1.3.2, 3.1.3.26, 3.1.3.3, 3.1.3.8
   H2O + O-phospho-L-serine ⇌ L-serine + phosphate  (intracellular)
   Genes: PSPH

16. L-Serine:glyoxylate aminotransferase, EC 2.6.1.45
   L-serine + glyoxylate ⇌ glycine + 3-hydroxypyruvate  (intracellular)
   Genes: AGXT

17. 5,10-Methylenetetrahydrofolate:glycine hydroxymethyltransferase, EC 2.1.2.1
   (6R)-5,10-methylenetetrahydrofolate + H2O + glycine ⇌ L-serine + (6S)-5,6,7,8-tetrahydrofolate  (intracellular)
   Genes: SHMT1 or AMT

18. phosphate:oxaloacetate carboxy-lyase (adding phosphate;phosphoenolpyruvate-forming), EC 4.1.1.31
   H(+) + oxaloacetate + phosphate ⇌ CO(2) + H2O + phosphoenolpyruvate  (intracellular)
   Genes: 100092585 or PCK1 or PCK2

19. pyruvate:ferredoxin 2-oxidoreductase (CoA-acetylating), EC 1.2.7.-, 1.2.7.1
   H(+) + CO(2) + reduced ferredoxin + acetyl-CoA(4-) ⇌ CoA + oxidized ferredoxin + pyruvate  (intracellular)
   Genes: DLAT or DLD or PDHA1 or PDHB

20. ATP:pyruvate,water phosphotransferase, EC 2.7.9.2
   H2O + pyruvate + ATP ⇌ 2 H(+) + AMP + phosphoenolpyruvate + phosphate  (intracellular)
   Genes: PKM or PKM